Heme O biosynthesis in Sphingobium algorifonticola

Class: Porphyrin-containing compound metabolism. Proteins placed by automatic annotation (unreviewed entries).

Sub-pathway: heme O from protoheme
Step 1 of 1: heme o synthase (EC 2.5.1.141). Genes: ctaB (ENE74_13420, A0A437J641)
  heme b + (2E,6E)-farnesyl diphosphate + H2O = Fe(II)-heme o + diphosphate [RHEA:28070]
